Protein lipoylation via exogenous pathway in Streptococcus bovimastitidis

Class: Protein modification. Proteins placed by automatic annotation (unreviewed entries).

Sub-pathway: protein N(6)-(lipoyl)lysine from lipoate
Step 1 of 2: lipoate--protein ligase (EC 6.3.1.20). Genes: A9Q68_01675 (A0A1L8MNF8)
  L-lysyl-[lipoyl-carrier protein] + (R)-lipoate + ATP = N(6)-[(R)-lipoyl]-L-lysyl-[lipoyl-carrier protein] + AMP + diphosphate + H(+) [RHEA:49288]
